Wybutosine-tRNA(Phe) biosynthesis in Fusarium mundagurra

Class: tRNA modification. Proteins placed by automatic annotation (unreviewed entries).

Member: tRNA 4-demethylwyosine synthase (AdoMet-dependent) (EC 4.1.3.44). Genes: FMUND_14081 (A0A8H6D315)
  N(1)-methylguanosine(37) in tRNA(Phe) + pyruvate + S-adenosyl-L-methionine = 4-demethylwyosine(37) in tRNA(Phe) + 5'-deoxyadenosine + L-methionine + CO2 + H2O [RHEA:36347]
Member: tRNA(Phe) (4-demethylwyosine(37)-C(7)) aminocarboxypropyltransferase (EC 2.5.1.114). Genes: FMUND_6777 (A0A8H5YMW6)
  4-demethylwyosine(37) in tRNA(Phe) + S-adenosyl-L-methionine = 4-demethyl-7-[(3S)-3-amino-3-carboxypropyl]wyosine(37) in tRNA(Phe) + S-methyl-5'-thioadenosine + H(+) [RHEA:36355]
Member: tRNA(Phe) [7-(3-amino-3-carboxypropyl)wyosine(37)-O]-methyltransferase (EC 2.1.1.290); tRNA(Phe) {7-[3-amino-3-(methoxycarbonyl)propyl]wyosine(37)-N}-methoxycarbonyltransferase (EC 2.3.1.231). Genes: FMUND_7152 (A0A8H6DHB3)
  7-[(3S)-3-amino-3-carboxypropyl]wyosine(37) in tRNA(Phe) + S-adenosyl-L-methionine = 7-[(3S)-(3-amino-3-methoxycarbonyl)propyl]wyosine(37) in tRNA(Phe) + S-adenosyl-L-homocysteine [RHEA:36903]
  7-[(3S)-(3-amino-3-methoxycarbonyl)propyl]wyosine(37) in tRNA(Phe) + S-adenosyl-L-methionine + CO2 = wybutosine(37) in tRNA(Phe) + S-adenosyl-L-homocysteine + 2 H(+) [RHEA:37119]
